Polypeptide chain elongation in Oryza punctata

Class: Protein biosynthesis. Proteins placed by automatic annotation (unreviewed entries).

Other members. Genes: OPUNC03G21720 (A0A0E0KFM1), OPUNC03G35150 (A0A0E0KKF9), OPUNC04G17730 (A0A0E0KTA4), OPUNC12G00930 (A0A0E0MIX2)
